8030 (GEMsforTrophicLevels): Fructose and mannose metabolism
Organism: Salmo salar
24 reactions and 82 genes.

1. HMR_0454, EC 2.7.1.28
   ATP + glyceraldehyde => ADP + GAP + H+  (cytosol)
   Evidence: PMID 12125098

2. HMR_4315, EC 1.1.1.14
   D-glucitol + NAD+ <=> fructose + H+ + NADH  (cytosol)
   Genes: dhso or LOC106562152

3. HMR_4310, EC 2.7.1.3
   ATP + fructose => ADP + fructose-1-phosphate + H+  (cytosol)
   Genes: khk
   Evidence: PMID 2996495, 7833921

4. HMR_4318, EC 2.7.1.-
   ATP + fructose => ADP + fructose-3-phosphate + H+  (cytosol)
   Genes: LOC106606261 or ENSSSAG00000040929 or ENSSSAG00000054227 or LOC106584281 or nol9 or fggy

5. HMR_4319, EC 2.7.1.1
   ATP + fructose => ADP + fructose-6-phosphate + H+  (cytosol)
   Genes: LOC106564733 or hk1 or LOC106587516 or LOC106580495 or hk2
   Evidence: PMID 16906315, 7061426, 7150652, 8717435

6. HMR_4297, EC 2.7.1.105
   ATP + fructose-6-phosphate => ADP + fructose-2,6-bisphosphate + H+  (cytosol)
   Genes: LOC106609077 or LOC106567104 or LOC106565557 or LOC106566908 or LOC100194719 or LOC100380757 or f262 or pfkfb4b or LOC106576192 or LOC106572354 or pfkfb4a or LOC106582998 or f264
   Evidence: PMID 7506254, 7688733

7. HMR_4706, EC 3.1.3.46, 3.1.3.11
   fructose-2,6-bisphosphate + H2O => fructose-6-phosphate + Pi  (cytosol)
   Genes: LOC106609077 or ENSSSAG00000028855 or ENSSSAG00000029115 or LOC106567104 or LOC106565557 or ENSSSAG00000045669 or LOC106566908 or bsx or LOC100194719 or dlx4b or LOC100380757 or f262 or ENSSSAG00000060411 or ENSSSAG00000062917 or ventx or LOC106576785 or pfkfb4b or LOC106603680 or LOC106576192 or LOC106572354 or pfkfb4a or LOC106582998 or f264
   Evidence: PMID 11245921, 12379646, 15170386, 15581487, 16316985, 2837207

8. HMR_4383, EC 5.3.1.8
   fructose-6-phosphate <=> mannose-6-phosphate  (cytosol)
   Genes: ENSSSAG00000017238 or ENSSSAG00000038809 or ENSSSAG00000060069 or LOC106560745
   Evidence: PMID 10571009, 12231825, 15033941, 2085314, 7702210, 8381960

9. HMR_4385, EC 5.4.2.8
   mannose-6-phosphate => mannose-1-phosphate  (cytosol)
   Genes: ENSSSAG00000001859 or ENSSSAG00000015316 or ENSSSAG00000059862 or ENSSSAG00000062876 or LOC106607158
   Evidence: PMID 10593562, 12889654, 15361947

10. HMR_4320, EC 2.7.1.-
   ATP + mannose-1-phosphate => ADP + D-mannose-1,6-bisphosphate + H+  (cytosol)
   Genes: LOC106606261 or ENSSSAG00000040929 or ENSSSAG00000054227 or LOC106584281 or nol9 or fggy
   Evidence: PMID 10085245

11. HMR_4386, EC 2.7.7.22, 2.7.7.13
   GDP + H+ + mannose-1-phosphate => GDP-mannose + Pi  (cytosol)
   Genes: LOC106566604 or ENSSSAG00000042898 or rnf123 or ENSSSAG00000044735 or LOC106581839 or ENSSSAG00000058662 or gmpaa or ENSSSAG00000066894
   Evidence: PMID 13876695

12. HMR_4399, EC 4.2.1.47
   GDP-mannose => GDP-4-dehydro-6-deoxy-D-mannose + H2O  (cytosol)
   Genes: gmds
   Evidence: PMID 9893952

13. HMR_4400, EC 1.1.1.271
   GDP-4-dehydro-6-deoxy-D-mannose + H+ + NADH => GDP-L-fucose + NAD+  (cytosol)
   Genes: LOC100136418 or fcl or LOC106606805 or ENSSSAG00000051994 or LOC106560379
   Evidence: PMID 10410995, 2428310, 9603974

14. HMR_4401, EC 2.7.7.30
   GDP-L-fucose + PPi <=> GTP + H+ + L-fucose-1-phosphate  (cytosol)
   Genes: tnni3k or fpgt
   Evidence: PMID 5646162, 6251080

15. HMR_4402, EC 2.7.1.52
   6-deoxy-L-galactose + ATP <=> ADP + H+ + L-fucose-1-phosphate  (cytosol)
   Genes: fcsk
   Evidence: PMID 12056818, 12413479

16. HMR_8768, EC 1.1.1.271
   GDP-4-dehydro-6-deoxy-D-mannose + H+ + NADPH => GDP-L-fucose + NADP+  (cytosol)
   Genes: LOC100136418 or fcl or LOC106606805 or ENSSSAG00000051994 or LOC106560379

17. HMR_4387, EC 2.7.7.13
   GTP + H+ + mannose-1-phosphate => GDP-mannose + PPi  (cytosol)
   Genes: LOC106566604 or ENSSSAG00000042898 or ENSSSAG00000044735 or LOC106581839 or ENSSSAG00000058662 or gmpaa or ENSSSAG00000066894
   Evidence: PMID 10025667, 8549746, 9451026

18. HMR_4316, EC 1.1.1.21
   D-glucitol + NADP+ <=> glucose + H+ + NADPH  (cytosol)
   Genes: LOC106609240 or LOC106609239 or ENSSSAG00000004893 or dkga or zgc:56622 or ENSSSAG00000038391 or ENSSSAG00000043161 or LOC106576053 or LOC106576054 or ENSSSAG00000076756

19. Aldehyde Reductase (RE1342C), EC 1.1.1.21
   D-glucitol + NAD+ <=> glucose + H+ + NADH  (cytosol)
   Evidence: PMID 9537432

20. HMR_4317, EC 2.7.1.-
   ATP + D-glucitol => ADP + H+ + sorbitol-3-phosphate  (cytosol)
   Genes: LOC106606261 or ENSSSAG00000040929 or ENSSSAG00000054227 or LOC106584281 or nol9 or fggy
   Evidence: PMID 2211634

21. HMR_4356, EC 4.1.2.13
   DHAP + glyceraldehyde => fructose-1-phosphate  (cytosol)
   Genes: aldoaa or aldob or ENSSSAG00000007618 or LOC100196688 or LOC106604855 or LOC106612788 or LOC100194624 or LOC100194623 or LOC106583908
   Evidence: PMID 5114731, 5655259, 6054986

22. HMR_4403, EC 5.3.1.25
   6-deoxy-L-galactose => L-fuculose  (cytosol)
   Evidence: PMID 457669, 5050937

23. HMR_4490, EC 2.7.1.1
   ATP + mannose => ADP + H+ + mannose-6-phosphate  (cytosol)
   Genes: LOC106564733 or hk1 or LOC106587516 or LOC106580495 or hk2
   Evidence: PMID 16906315, 7061426, 7150652, 8717435

24. alpha-D-Glucose aldose-ketose-isomerase (R00878), EC 5.3.1.5
   alpha-D-Glucose <=> D-Fructose  (cytosol)